# Solute transport > carrier-mediated transport > IT superfamily > phosphate transporter (PHO)

Organism: Lupinus albus
Source: MapMan bin assignment (PLAZA 5.0)

Genes assigned to this bin (11):
Lalb_Chr03g0037331, Lalb_Chr04g0255151, Lalb_Chr05g0220251, Lalb_Chr05g0229131, Lalb_Chr05g0229141, Lalb_Chr06g0169211, Lalb_Chr06g0169221, Lalb_Chr10g0099621, Lalb_Chr16g0385711, Lalb_Chr17g0341811, Lalb_Chr21g0312171

Identifier: 24.2.7.4
Parent bin: Solute transport > carrier-mediated transport > IT superfamily
